Lipoprotein biosynthesis (N-acyl transfer) in Streptomyces showdoensis

Class: Protein modification. Proteins placed by automatic annotation (unreviewed entries).

Member: apolipoprotein N-acyltransferase (EC 2.3.1.269). Genes: lnt (VO63_35690, A0A2P2GEH9), lnt (VO63_07240, A0A2P2GSS8)
  N-terminal S-1,2-diacyl-sn-glyceryl-L-cysteinyl-[lipoprotein] + a glycerophospholipid = N-acyl-S-1,2-diacyl-sn-glyceryl-L-cysteinyl-[lipoprotein] + a 2-acyl-sn-glycero-3-phospholipid + H(+) [RHEA:48228]
